Pathway: Viral life cycle - HIV-1 - Pyxicephalus adspersus (African bullfrog)
KEGG pathway pads03250
Organism: Pyxicephalus adspersus (African bullfrog) (Eukaryotes > Animals > Amphibians > Anura)
Derived from the reference map by orthology, which does not show that the pathway is active here.
Only part of this genome's gene assignments is listed here.
Class: Genetic Information Processing > Information processing in viruses

## Interactions and regulation (reference wiring, genes placed by orthology)
* Key: -> activation, -| inhibition, => induced expression, =| repressed expression, --- binding, -+- dissociation, ..> indirect effect, -/- lost interaction, ... state change.
* HGS --- TSG101
* 140341936 [PPIA] --- TNPO3
* TNPO3 --- CPSF6/CPSF7
* CPSF6/CPSF7 --- TNPO3
* TNPO3 --- 140341936 [PPIA]
* CDK9/140332060 [CDK9] phosphorylates NELFA and SUPT4H1/SUPT5H

## Genes
* FURIN (140322588): furin [K01349; EC 3.4.21.75]
* CDK9 (140331014): cyclin-dependent kinase 9 [K02211; EC 2.7.11.22, 2.7.11.23]
* 140332060: cyclin-dependent kinase 9 [K02211; EC 2.7.11.22, 2.7.11.23]
* 140341936: peptidyl-prolyl cis-trans isomerase A (cyclophilin A) [K03767; EC 5.2.1.8]
* CXCR4 (140335477): C-X-C chemokine receptor type 4 [K04189]
* CREBBP (140335176): E1A/CREB-binding protein [K04498; EC 2.3.1.48]
* EP300 (140336814): E1A/CREB-binding protein [K04498; EC 2.3.1.48]
* KAT2A (140325923): histone acetyltransferase [K06062; EC 2.3.1.48]
* KAT2B (140331413): histone acetyltransferase [K06062; EC 2.3.1.48]
* 140339597: T-cell surface glycoprotein CD4 [K06454]
* 140339904: T-cell surface glycoprotein CD4 [K06454]
* PIN1 (140322969): peptidyl-prolyl cis-trans isomerase NIMA-interacting 1 [K09578; EC 5.2.1.8]
* MAP1A (140324526): microtubule-associated protein 1 [K10429]
* MAP1S (140326271): microtubule-associated protein 1 [K10429]
* MAP1B (140334111): microtubule-associated protein 1 [K10429]
* SMARCB1 (140333734): SWI/SNF-related matrix-associated actin-dependent regulator of chromatin subfamily B member 1 [K11648]
* 140332797: E3 SUMO-protein ligase RanBP2 [K12172; EC 2.3.2.-]
* HGS (140325534): hepatocyte growth factor-regulated tyrosine kinase substrate [K12182]
* TSG101 (140338151): ESCRT-I complex subunit TSG101 [K12183]
* CHMP6 (140325596): charged multivesicular body protein 6 [K12195]
* PDCD6IP (140331184): programmed cell death 6-interacting protein [K12200]
* XPO1 (140329881): exportin-1 [K14290]
* NUP153 (140330991): nuclear pore complex protein Nup153 [K14296]
* CPSF6 (140322460): cleavage and polyadenylation specificity factor subunit 6/7 [K14398]
* CPSF7 (140337918): cleavage and polyadenylation specificity factor subunit 6/7 [K14398]
* 140321586: interferon-induced GTP-binding protein Mx2-like [K14754]
* 140321587: interferon-induced GTP-binding protein Mx-like [K14754]
* 140337306: interferon-induced GTP-binding protein Mx2-like [K14754]
* SUPT4H1 (140342355): transcription elongation factor SPT4 [K15171]
* SUPT5H (140342982): transcription elongation factor SPT5 [K15172]
* NELFA (140327243): negative elongation factor A [K15179]
* MLLT3 (140326085): YEATS domain-containing protein 1/3 [K15187]
* MLLT1 (140326516): YEATS domain-containing protein 1/3 [K15187]
* CCNT1 (140329281): cyclin T [K15188]
* CCNT2 (140335467): cyclin T [K15188]
* TNPO3 (140324227): transportin-3 [K15436]
* BICD1 (140323297): protein bicaudal D [K18739]
* BICD2 (140337288): protein bicaudal D [K18739]
* 140343114: protein bicaudal D [K18739]
* SAMHD1 (140325681): deoxynucleoside triphosphate triphosphohydrolase SAMHD1 [K22544; EC 3.1.5.-]
